Organism: Nocardia brasiliensis ATCC 700358 HUJEG-1, genome GCF_000250675.2 (Actinomycetota); 19 of 24 orthologous groups of one pathway present.

- CysG, Uroporphyrinogen-III C-methyltransferase (COG0007; EC 2.1.1.107): O3I_RS30765 (WP_041564592.1, 398 aa), O3I_RS38965 (WP_014988562.1, 521 aa)
- CobF, Precorrin-2 methylase (COG2243; EC 2.1.1.130): O3I_RS26810 (WP_014986139.1, 625 aa), O3I_RS37940 (WP_014988355.1, 245 aa)
- CobJ, Precorrin-3B methylase (COG1010; EC 2.1.1.131): O3I_RS26810 (WP_014986139.1, 625 aa)
- CobM, Precorrin-4 methylase (COG2875; EC 2.1.1.133;EC 2.1.1.271): O3I_RS38055 (WP_014988379.1, 249 aa)
- CobK, Precorrin-6x reductase (COG2099; EC 1.3.1.54): O3I_RS26825 (WP_041564417.1, 252 aa)
- CobL, Precorrin-6B methylase 1 (COG2241; EC 2.1.1.132): O3I_RS26835 (WP_041564418.1, 418 aa)
- CobL, Precorrin-6B methylase 2 (COG2242; EC 2.1.1.132): O3I_RS10785 (WP_014982940.1, 342 aa), O3I_RS26835 (WP_041564418.1, 418 aa)
- CobH, Precorrin-8X methylmutase CbiC/CobH (COG2082; EC 5.4.99.61): O3I_RS26805 (WP_014986138.1, 211 aa)
- CobB, Cobyrinic acid a,c-diamide synthase (COG1797; EC 6.3.5.9;EC6.3.5.11): O3I_RS46575 (WP_014986940.1, 622 aa)
- CobN, Cobalamin biosynthesis protein CobN, Mg-chelatase (COG1429; EC 6.6.1.2): O3I_RS26750 (WP_014986127.1, 1205 aa)
- BtuR, ATP:corrinoid adenosyltransferase (COG2109; EC 2.5.1.17): O3I_RS30830 (WP_014986941.1, 204 aa)
- PduO, Cob(II)alamin adenosyltransferase (COG2096; EC 2.5.1.17): O3I_RS06370 (WP_014982075.1, 193 aa)
- CobQ, Cobyric acid synthase (COG1492; EC 6.3.5.10): O3I_RS30870 (WP_014986949.1, 517 aa)
- CbiB, Cobalamin biosynthesis protein CobD/CbiB (COG1270; EC 6.3.1.10): O3I_RS11145 (WP_041562555.1, 305 aa)
- CobU, Adenosyl cobinamide kinase/adenosyl cobinamide phosphate guanylyltransferase (COG2087; EC 2.7.7.62;EC 2.7.1.156): O3I_RS11535 (WP_081593960.1, 175 aa)
- CobS, Cobalamin synthase CobS (adenosylcobinamide-GDP ribazoletransferase) (COG0368; EC 2.7.8.26): O3I_RS11525 (WP_014983086.1, 249 aa)
- SirB, Sirohydrochlorin ferrochelatase (COG2138; EC 4.99.1.3): O3I_RS09625 (WP_014982716.1, 249 aa), O3I_RS34960 (WP_041564748.1, 267 aa)
- CbiG, Cobalt-precorrin 5A hydrolase (COG2073; EC 3.7.1.12): O3I_RS30815 (WP_041564595.1, 124 aa)
- CobT, NaMN:DMB phosphoribosyltransferase (COG2038; EC 2.4.2.21): O3I_RS11530 (WP_014983087.1, 367 aa)
Not found in this genome: CobT2 (COG4547), CobY (COG2266), CbiK (COG4822), CbiD (COG1903), CbiZ (COG1865)

Pathway or system: Cobalamine/B12 biosynthesis.
